Organism: Epilithonimonas xixisoli. Proteins placed by automatic annotation (unreviewed entries).

Sub-pathway: menaquinol from 1,4-dihydroxy-2-naphthoate
Step 1 of 2: 1,4-dihydroxy-2-naphthoate polyprenyltransferase (EC 2.5.1.74). Genes: menA (B0I22_1140, A0A4R8IJD8)
  an all-trans-polyprenyl diphosphate + 1,4-dihydroxy-2-naphthoate + H(+) = a 2-demethylmenaquinol + CO2 + diphosphate [RHEA:26478]
Step 2 of 2: demethylmenaquinone methyltransferase (EC 2.1.1.163). Genes: menG (B0I22_0749, A0A4R8I951)
  a 2-demethylmenaquinol + S-adenosyl-L-methionine = a menaquinol + S-adenosyl-L-homocysteine + H(+) [RHEA:42640]

Not placed at a step:
Member: 2-succinyl-5-enolpyruvyl-6-hydroxy-3-cyclohexene-1-carboxylic-acid synthase (EC 2.2.1.9). Genes: menD (B0I22_2161, A0A4R8IFF9)
  isochorismate + 2-oxoglutarate + H(+) = 5-enolpyruvoyl-6-hydroxy-2-succinyl-cyclohex-3-ene-1-carboxylate + CO2 [RHEA:25593]
Member: 1,4-dihydroxy-2-naphthoyl-CoA synthase (EC 4.1.3.36). Genes: menB (B0I22_1138, A0A4R8IJ23)
  2-succinylbenzoyl-CoA + H(+) = 1,4-dihydroxy-2-naphthoyl-CoA + H2O [RHEA:26562]

Pathway: menaquinone biosynthesis (quinol/quinone metabolism) in Epilithonimonas xixisoli.
